# Riboflavin metabolism - Mucilaginibacter ginsenosidivorans
KEGG pathway mgin00740
Organism: Mucilaginibacter ginsenosidivorans (Prokaryotes > Bacteria > Bacteroidota > Mucilaginibacter)
Derived from the reference map by orthology, which does not show that the pathway is active here.
Class: Metabolism > Metabolism of cofactors and vitamins

Riboflavin biosynthesis, plants and bacteria, GTP => riboflavin/FMN/FAD (module M00125, partly present)
1. GTP => 2,5-Diamino-6-(5-phospho-D-ribosylamino)pyrimidin-4(3H)-one. GTP + 4 H2O <=> Formate + 2,5-Diamino-6-(5-phospho-D-ribosylamino)pyrimidin-4(3H)-one + 2 Orthophosphate (R00425, EC 3.5.4.25). Catalysed by 3,4-dihydroxy 2-butanone 4-phosphate synthase / GTP cyclohydrolase II: FRZ54_09745.
2. 2,5-Diamino-6-(5-phospho-D-ribosylamino)pyrimidin-4(3H)-one => 5-Amino-6-(5'-phosphoribosylamino)uracil. 2,5-Diamino-6-(5-phospho-D-ribosylamino)pyrimidin-4(3H)-one + H2O <=> 5-Amino-6-(5'-phosphoribosylamino)uracil + Ammonia (R03459, EC 3.5.4.26). Catalysed by diaminohydroxyphosphoribosylaminopyrimidine deaminase / 5-amino-6-(5-phosphoribosylamino)uracil reductase: ribD (FRZ54_18775).
3. 5-Amino-6-(5'-phosphoribosylamino)uracil => 5-Amino-6-(5'-phospho-D-ribitylamino)uracil. 5-Amino-6-(5'-phospho-D-ribitylamino)uracil + NADP+ <=> 5-Amino-6-(5'-phosphoribosylamino)uracil + NADPH + H+ (R03458, EC 1.1.1.193). Catalysed by diaminohydroxyphosphoribosylaminopyrimidine deaminase / 5-amino-6-(5-phosphoribosylamino)uracil reductase: ribD.
4. 5-Amino-6-(5'-phospho-D-ribitylamino)uracil => 5-Amino-6-(1-D-ribitylamino)uracil. Reaction R07280. No gene is listed for this step.
5. New starting compound: D-Ribulose 5-phosphate => L-3,4-Dihydroxybutan-2-one 4-phosphate. D-Ribulose 5-phosphate <=> L-3,4-Dihydroxybutan-2-one 4-phosphate + Formate (R07281, EC 4.1.99.12). Catalysed by 3,4-dihydroxy 2-butanone 4-phosphate synthase / GTP cyclohydrolase II: FRZ54_09745.
6. 5-Amino-6-(1-D-ribitylamino)uracil + L-3,4-Dihydroxybutan-2-one 4-phosphate => 6,7-Dimethyl-8-(D-ribityl)lumazine. 5-Amino-6-(1-D-ribitylamino)uracil + L-3,4-Dihydroxybutan-2-one 4-phosphate <=> 6,7-Dimethyl-8-(D-ribityl)lumazine + 2 H2O + Orthophosphate (R04457, EC 2.5.1.78). Catalysed by 6,7-dimethyl-8-ribityllumazine synthase: FRZ54_06680.
7. 6,7-Dimethyl-8-(D-ribityl)lumazine => Riboflavin. 2 6,7-Dimethyl-8-(D-ribityl)lumazine <=> Riboflavin + 5-Amino-6-(1-D-ribitylamino)uracil (R00066, EC 2.5.1.9). Catalysed by riboflavin synthase: FRZ54_15690.
8. Riboflavin => FMN. ATP + Riboflavin <=> ADP + FMN (R00549, EC 2.7.1.26). Catalysed by riboflavin kinase / FMN adenylyltransferase: FRZ54_10105.
9. FMN => FAD. ATP + FMN <=> Diphosphate + FAD (R00161, EC 2.7.7.2). Catalysed by riboflavin kinase / FMN adenylyltransferase: FRZ54_10105.

Further reactions
- Dimethylallyl phosphate + Reduced FMN => Prenylated FMNH2. Dimethylallyl phosphate + Reduced FMN <=> Prenylated FMNH2 + Orthophosphate (R11225, EC 2.5.1.129). Catalysed by flavin prenyltransferase: FRZ54_18645.
- Dimethylallyl diphosphate => Dimethylallyl phosphate. Dimethylallyl diphosphate + H2O <=> Dimethylallyl phosphate + Orthophosphate (R12896, EC 3.6.1.-). Catalysed by ADP-ribose diphosphatase: FRZ54_09155.
